Receptor: LRP1B
Organism: Ovis aries

Ligands in cell-cell communication lists:
SERPINE1: listed by ConnectomeDB2025; inferred from the human pair; PMID 12194987